Aflatoxin biosynthesis in Candidatus Nitrosopumilus sp. AR2
Subsystem of Path2Models BMID000000142606, a genome-scale metabolic model of Candidatus Nitrosopumilus sp. AR2. It holds 1 reaction and 1 gene.
The model assigns no subsystems; reactions are grouped by the KEGG pathway of their KEGG reaction, so a group may be only a fragment of its pathway. Arrows are two-way because the pipeline did not curate directions.

reaction | equation | compartment | EC | gene rule | PMID
MNXR358_i: Acetyl-CoA:carbon-dioxide ligase (ADP-forming) | H(+) + malonyl-CoA(5-) + ADP + phosphate ⇌ acetyl-CoA(4-) + ATP + bicarbonate | intracellular | 6.4.1.2 | NSED_RS01280 | -